Organism: Moheibacter lacus. Proteins placed by automatic annotation (unreviewed entries).

Sub-pathway: L-homoserine from L-aspartate
Step 1 of 3: aspartate kinase (EC 2.7.2.4). Genes: HU137_04920 (A0A838ZMR1)
  L-aspartate + ATP = 4-phospho-L-aspartate + ADP [RHEA:23776]
Step 2 of 3: aspartate-semialdehyde dehydrogenase (EC 1.2.1.11). Genes: asd (HU137_04525, A0A838ZRD4)
  L-aspartate 4-semialdehyde + phosphate + NADP(+) = 4-phospho-L-aspartate + NADPH + H(+) [RHEA:24284]
Step 3 of 3: homoserine dehydrogenase (EC 1.1.1.3). Genes: HU137_08910 (A0A838ZPS6)
  L-homoserine + NADP(+) = L-aspartate 4-semialdehyde + NADPH + H(+) [RHEA:15761]

Sub-pathway: L-methionine from L-homocysteine (MetH route)
Step 1 of 1: methionine synthase (EC 2.1.1.13). Genes: metH (HU137_00695, A0A838ZQU4)
  (6S)-5-methyl-5,6,7,8-tetrahydrofolate + L-homocysteine = (6S)-5,6,7,8-tetrahydrofolate + L-methionine [RHEA:11172]

Sub-pathway: O-acetyl-L-homoserine from L-homoserine
Step 1 of 1: homoserine O-acetyltransferase (EC 2.3.1.31). Genes: metX (HU137_01075, A0A838ZMP3)
  L-homoserine + acetyl-CoA = O-acetyl-L-homoserine + CoA [RHEA:13701]

Pathway: L-methionine biosynthesis via de novo pathway (amino-acid biosynthesis) in Moheibacter lacus.
